Ubiquinone and other terpenoid-quinone biosynthesis - Lactococcus garvieae Lg2
KEGG pathway lgv00130
Organism: Lactococcus garvieae Lg2 (Prokaryotes > Bacteria > Bacilli > Lactococcus)
Genes are placed on KEGG's reference pathway by orthology. The organism may not use every step.
Class: Metabolism > Metabolism of cofactors and vitamins

Menaquinone biosynthesis, chorismate (+ polyprenyl-PP) => menaquinol (module M00116, complete in this genome)
(1) Chorismate <=> Isochorismate (R01717, EC 5.4.4.2). Catalysed by menaquinone-specific isochorismate synthase: LCGL_0639.
(2) Isochorismate => 2-Succinyl-5-enolpyruvyl-6-hydroxy-3-cyclohexene-1-carboxylate. Isochorismate + 2-Oxoglutarate <=> 2-Succinyl-5-enolpyruvyl-6-hydroxy-3-cyclohexene-1-carboxylate + CO2 (R08165, EC 2.2.1.9). Catalysed by 2-succinyl-5-enolpyruvyl-6-hydroxy-3-cyclohexene-1-carboxylate synthase: LCGL_0638.
(3) 2-Succinyl-5-enolpyruvyl-6-hydroxy-3-cyclohexene-1-carboxylate => (1R,6R)-6-Hydroxy-2-succinylcyclohexa-2,4-diene-1-carboxylate. 2-Succinyl-5-enolpyruvyl-6-hydroxy-3-cyclohexene-1-carboxylate <=> (1R,6R)-6-Hydroxy-2-succinylcyclohexa-2,4-diene-1-carboxylate + Pyruvate (R08166, EC 4.2.99.20). Catalysed by 2-succinyl-6-hydroxy-2,4-cyclohexadiene-1-carboxylate synthase: LCGL_0637.
(4) (1R,6R)-6-Hydroxy-2-succinylcyclohexa-2,4-diene-1-carboxylate => 2-Succinylbenzoate. 2-Succinylbenzoate + H2O <=> (1R,6R)-6-Hydroxy-2-succinylcyclohexa-2,4-diene-1-carboxylate (R04031, EC 4.2.1.113). Catalysed by o-succinylbenzoate synthase: LCGL_0633.
(5) 2-Succinylbenzoate => 2-Succinylbenzoyl-CoA. ATP + 2-Succinylbenzoate + CoA <=> AMP + Diphosphate + 2-Succinylbenzoyl-CoA (R04030, EC 6.2.1.26). Catalysed by o-succinylbenzoate---CoA ligase: LCGL_0635.
(6) 2-Succinylbenzoyl-CoA <=> 1,4-Dihydroxy-2-naphthoyl-CoA. 2-Succinylbenzoyl-CoA <=> 1,4-Dihydroxy-2-naphthoyl-CoA + H2O (R07263, EC 4.1.3.36). Catalysed by naphthoate synthase: LCGL_0636.
(7) 1,4-Dihydroxy-2-naphthoyl-CoA => 1,4-Dihydroxy-2-naphthoate. 1,4-Dihydroxy-2-naphthoyl-CoA + H2O <=> 1,4-Dihydroxy-2-naphthoate + CoA (R07262, EC 3.1.2.28). Catalysed by 1,4-dihydroxy-2-naphthoyl-CoA hydrolase: LCGL_0632.
(8) 1,4-Dihydroxy-2-naphthoate + all-trans-Polyprenyl diphosphate => Demethylmenaquinol. all-trans-Polyprenyl diphosphate + 1,4-Dihydroxy-2-naphthoate <=> Demethylmenaquinol + Diphosphate + CO2 (R10757, EC 2.5.1.74). Catalysed by 1,4-dihydroxy-2-naphthoate polyprenyltransferase: LCGL_0097.
(9) Demethylmenaquinol => Menaquinol. Demethylmenaquinol + S-Adenosyl-L-methionine <=> Menaquinol + S-Adenosyl-L-homocysteine (R09736, EC 2.1.1.163). Catalysed by demethylmenaquinone methyltransferase / 2-methoxy-6-polyprenyl-1,4-benzoquinol methylase: LCGL_1513.

Further reactions
  2-Methoxy-6-all-trans-polyprenyl-1,4-benzoquinol => 5-Methoxy-2-methyl-3-(all-trans-polyprenyl)benzene-1,4-diol. S-Adenosyl-L-methionine + 2-Methoxy-6-all-trans-polyprenyl-1,4-benzoquinol <=> S-Adenosyl-L-homocysteine + 5-Methoxy-2-methyl-3-(all-trans-polyprenyl)benzene-1,4-diol (R09737, EC 2.1.1.201). Catalysed by demethylmenaquinone methyltransferase / 2-methoxy-6-polyprenyl-1,4-benzoquinol methylase: LCGL_1513.
  2-Polyprenyl-6-methoxy-1,4-benzoquinone + S-Adenosyl-L-methionine <=> 2-Polyprenyl-3-methyl-6-methoxy-1,4-benzoquinone + S-Adenosyl-L-homocysteine (R08774). Catalysed by demethylmenaquinone methyltransferase / 2-methoxy-6-polyprenyl-1,4-benzoquinol methylase: LCGL_1513.

Modules complete in this genome
  Menaquinone biosynthesis, chorismate (+ polyprenyl-PP) => menaquinol (M00116)
